1192864.20 (emmamglass/ProbioticsAndWomensHealth): Exchange and demand reactions
Organism: Leptospira mayottensis 200901116
47 reactions.

Boundary reactions, extracellular, both ways: Mn2+; Deoxycytidine; L-Methionine; Thiamin; K+; Cl-; L-Tryptophan; L-Histidine; PAN; Nitrite; Riboflavin; L-Glutamate; Co2+; BIOT; Nitrate; Mg; Folate; L-Phenylalanine; Fe2+; Ca2+; L-Proline; Pyridoxol; Adenosine; Phosphate; L-Leucine; L-Tyrosine; Nicotinamide; Na+; H2O; H+; L-Alanine; L-Arginine; L-Asparagine; L-Aspartate; L-Cysteine; L-Glutamine; Glycine; L-Isoleucine; L-Lysine; L-Serine; L-Threonine; L-Valine; D-Glucose; Tetrathionate; Fe(III)dicitrate; Ubiquinol-8.

Boundary reactions, cytosol, leaves the system: Biomass.